L-threonine degradation via oxydo-reductase pathway in Pontibacter virosus

Class: Amino-acid degradation. Proteins placed by automatic annotation (unreviewed entries).

Sub-pathway: glycine from L-threonine
Step 2 of 2: glycine C-acetyltransferase (EC 2.3.1.29). Genes: kbl (C8E01_101523, A0A2U1B6J9)
  glycine + acetyl-CoA = (2S)-2-amino-3-oxobutanoate + CoA [RHEA:20736]
